Lysine biosynthesis in Magnetospirillum magneticum AMB 1
Subsystem of EMBL GEMs Magnetospirillum magneticum AMB 1, a genome-scale metabolic model of Magnetospirillum magneticum AMB 1. It holds 3 reactions and 2 genes.
The model file names no subsystems; reactions are grouped by the subsystem or pathway that their identifiers have in BiGG, VMH, KEGG or MetaCyc, so a group may be only a fragment of its pathway.

- Acetyl-CoA + H2O + 2,3,4,5-Tetrahydrodipicolinate -> Coenzyme A + N-Acetyl-L-2-amino-6-oxopimelate in the cytosol. L-2,3,4,5-tetrahydrodipicolinate N2-acetyltransferase (EC 2.3.1.89), encoded by WP_083763388.1.
- L-Glutamate + N-Acetyl-L-2-amino-6-oxopimelate <-> 2-Oxoglutarate + N6-Acetyl-LL-2,6-diaminoheptanedioate in the cytosol. E N-acetyl-L,L-diaminopimelate aminotransferase (EC 2.6.1.-), encoded by WP_083763404.1.
- H2O + N6-Acetyl-LL-2,6-diaminoheptanedioate <-> LL-2,6-Diaminoheptanedioate + Acetate in the cytosol. N-acetyl-L,L-diaminopimelate deacetylase (EC 3.5.1.47), no gene assigned.